Organism: Erythrobacter mangrovi. Proteins placed by automatic annotation (unreviewed entries).

Sub-pathway: sulfite from sulfate
Step 1 of 3: sulfate adenylyltransferase (EC 2.7.7.4); adenylyl-sulfate kinase (EC 2.7.1.25). Genes: cysN (HQR01_14215, A0A7D4CNZ4)
  sulfate + ATP + H(+) = adenosine 5'-phosphosulfate + diphosphate [RHEA:18133]
  adenosine 5'-phosphosulfate + ATP = 3'-phosphoadenylyl sulfate + ADP + H(+) [RHEA:24152]

Pathway: hydrogen sulfide biosynthesis (sulfur metabolism) in Erythrobacter mangrovi.
